Organism: Albidovulum aquaemixtae. Proteins placed by automatic annotation (unreviewed entries).

Member: phenylacetate--CoA ligase (EC 6.2.1.30). Genes: paaK (DEA8626_03709, A0A2R8BMK3)
  2-phenylacetate + ATP + CoA = phenylacetyl-CoA + AMP + diphosphate [RHEA:20956]

Pathway: phenylacetate degradation (aromatic compound metabolism) in Albidovulum aquaemixtae.
